Carbohydrate-active enzymes of one genome, by CAZy family (locus or protein name [GenBank protein]).
Glycoside Hydrolases (GH) in 21 proteins; GlycosylTransferases (GT) in 40 proteins; Carbohydrate Esterases (CE) in 3 proteins; Carbohydrate-Binding Modules (CBM) in 5 proteins

GH1 (1): GQX61_04180 [QTM05430.1]
GH2 (2): GQX61_10725 [QTM06659.1]; GQX61_09930 (UidA) [QTM06512.1]
GH3 (3): GQX61_12345 [QTM06970.1]; GQX61_12090 [QTM06920.1]; GQX61_12095 [QTM06921.1]
GH4 (1): GQX61_04490 [QTM05485.1]
GH13 (2): GQX61_01260 (TreC) [QTM04880.1]; GQX61_05130 [QTM05606.1]
GH19 (1): GQX61_07970 [QTM06140.1]
GH23 (4): GQX61_02195 [QTM05061.1]; GQX61_01735 [QTM04972.1]; GQX61_03440 [QTM05291.1]; GQX61_01730 [QTM04971.1]
GH23+CBM50+CBM50 (1): GQX61_12645 [QTM07028.1]
GH32 (1): GQX61_12305 [QTM06962.1]
GH57 (3): GQX61_04500 [QTM05487.1]; GQX61_00110 [QTM04656.1]; GQX61_10210 [QTM06566.1]
GH170 (1): GQX61_11215 [QTM06755.1]
GHnc (1): GQX61_02000 [QTM05025.1]
GT2 (9): GQX61_07215 [QTM05999.1]; GQX61_11700 [QTM06848.1]; GQX61_02780 [QTM05171.1]; GQX61_02995 [QTM05209.1]; GQX61_12065 [QTM06917.1]; GQX61_08075 [QTM06159.1]; GQX61_05005 [QTM07120.1]; GQX61_07205 [QTM05997.1]; GQX61_07225 [QTM06000.1]
GT2+GT2 (1): GQX61_06545 [QTM05871.1]
GT4 (1): GQX61_01655 [QTM04957.1]
GT5 (2): GQX61_12315 (GlgA) [QTM06964.1]; GQX61_02030 [QTM05031.1]
GT8 (5): GQX61_01070 [QTM04843.1]; GQX61_02975 (fragment) [QTM07106.1]; GQX61_02980 [QTM07107.1]; GQX61_03005 [QTM05211.1]; GQX61_09725 (fragment) [QTM06474.1]
GT9 (4): GQX61_07185 [QTM05994.1]; GQX61_00415 [QTM04715.1]; GQX61_11600 [QTM06829.1]; GQX61_05010 [QTM05584.1]
GT10 (1): GQX61_12640 (fragment) [QTM07027.1]
GT11 (1): GQX61_13050 [QTM07172.1]
GT19 (1): GQX61_09490 (LpxB) [QTM06427.1]
GT28 (2): GQX61_02935 [QTM05200.1]; GQX61_00465 [QTM04725.1]
GT30 (1): GQX61_12700 [QTM07039.1]
GT35 (1): GQX61_10685 (GlgP) [QTM06651.1]
GT51 (3): GQX61_06650 [QTM05892.1]; GQX61_12165 (PbpC) [QTM06935.1]; GQX61_00615 [QTM04753.1]
GT117 (1): GQX61_06295 (fragment) [QTM05823.1]
GT119 (2): GQX61_02735 [QTM05163.1]; GQX61_00460 [QTM04724.1]
GTnc (5): GQX61_00055 [QTM04645.1]; GQX61_02955 [QTM05204.1]; GQX61_03010 [QTM07109.1]; GQX61_10945 [QTM06703.1]; GQX61_04570 [QTM05499.1]
CE7 (1): GQX61_09140 [QTM06359.1]
CE9 (1): GQX61_11770 (NagA) [QTM06861.1]
CE11 (1): GQX61_05100 (LpxC) [QTM05600.1]
CBM48 (1): GQX61_11755 [QTM06859.1]
CBM50 (1): GQX61_04090 [QTM05412.1]
CBM50+CBM50 (1): GQX61_03090 [QTM05227.1]
CBM50+CBM50+CBM50+CBM50+CBM50+CBM50+CBM50 (1): GQX61_10230 [QTM06569.1]

This is Brachyspira hyodysenteriae BHZ526.